A KEGG organism pathway
Organism: Brucella ovis (Prokaryotes > Bacteria > Alphaproteobacteria > Brucella)
Genes are placed on KEGG's reference pathway by orthology. The organism may not use every step.

[Reaction sequence 1]
Step 1: L-Aspartate => 4-Phospho-L-aspartate. ATP + L-Aspartate <=> ADP + 4-Phospho-L-aspartate (R00480, EC 2.7.2.4). Catalysed by aspartate kinase: BOV_1802.
Step 2: 4-Phospho-L-aspartate => L-Aspartate 4-semialdehyde. L-Aspartate 4-semialdehyde + Orthophosphate + NADP+ <=> 4-Phospho-L-aspartate + NADPH + H+ (R02291, EC 1.2.1.11). Catalysed by aspartate-semialdehyde dehydrogenase: asd (BOV_A0831).
Step 3: L-Aspartate 4-semialdehyde => (2S,4S)-4-Hydroxy-2,3,4,5-tetrahydrodipicolinate. L-Aspartate 4-semialdehyde + Pyruvate <=> (2S,4S)-4-Hydroxy-2,3,4,5-tetrahydrodipicolinate + H2O (R10147, EC 4.3.3.7). Catalysed by 4-hydroxy-tetrahydrodipicolinate synthase: dapA (BOV_0640), BOV_A0349.
Step 4: (2S,4S)-4-Hydroxy-2,3,4,5-tetrahydrodipicolinate => 2,3,4,5-Tetrahydrodipicolinate. 2,3,4,5-Tetrahydrodipicolinate + NAD+ + H2O <=> (2S,4S)-4-Hydroxy-2,3,4,5-tetrahydrodipicolinate + NADH + H+ (R04198, EC 1.17.1.8). Catalysed by 4-hydroxy-tetrahydrodipicolinate reductase: dapB (BOV_A0989). Alternatively: 2,3,4,5-Tetrahydrodipicolinate + NADP+ + H2O <=> (2S,4S)-4-Hydroxy-2,3,4,5-tetrahydrodipicolinate + NADPH + H+ (R04199, EC 1.17.1.8). Catalysed by 4-hydroxy-tetrahydrodipicolinate reductase: dapB.
Step 5: 2,3,4,5-Tetrahydrodipicolinate => N-Succinyl-2-L-amino-6-oxoheptanedioate. Succinyl-CoA + 2,3,4,5-Tetrahydrodipicolinate + H2O <=> CoA + N-Succinyl-2-L-amino-6-oxoheptanedioate (R04365, EC 2.3.1.117). Catalysed by 2,3,4,5-tetrahydropyridine-2,6-dicarboxylate N-succinyltransferase: dapD (BOV_A0969).
Step 6: N-Succinyl-2-L-amino-6-oxoheptanedioate <=> N-Succinyl-LL-2,6-diaminoheptanedioate. N-Succinyl-LL-2,6-diaminoheptanedioate + 2-Oxoglutarate <=> N-Succinyl-2-L-amino-6-oxoheptanedioate + L-Glutamate (R04475, EC 2.6.1.17). Catalysed by acetylornithine/N-succinyldiaminopimelate aminotransferase: BOV_0314.
Step 7: N-Succinyl-LL-2,6-diaminoheptanedioate => LL-2,6-Diaminoheptanedioate. N-Succinyl-LL-2,6-diaminoheptanedioate + H2O <=> Succinate + LL-2,6-Diaminoheptanedioate (R02734, EC 3.5.1.18). Catalysed by succinyl-diaminopimelate desuccinylase: dapE (BOV_A0972).
Step 8: LL-2,6-Diaminoheptanedioate <=> meso-2,6-Diaminoheptanedioate (R02735, EC 5.1.1.7). Catalysed by diaminopimelate epimerase: dapF (BOV_1859).
Step 9: meso-2,6-Diaminoheptanedioate => L-Lysine. meso-2,6-Diaminoheptanedioate <=> L-Lysine + CO2 (R00451, EC 4.1.1.20). Catalysed by diaminopimelate decarboxylase: lysA (BOV_1908).

[Further reactions]
  meso-2,6-Diaminoheptanedioate => UDP-N-acetylmuramoyl-L-alanyl-gamma-D-glutamyl-meso-2,6-diaminopimelate. ATP + UDP-N-acetylmuramoyl-L-alanyl-D-glutamate + meso-2,6-Diaminoheptanedioate <=> ADP + Orthophosphate + UDP-N-acetylmuramoyl-L-alanyl-gamma-D-glutamyl-meso-2,6-diaminopimelate (R02788, EC 6.3.2.13). Catalysed by UDP-N-acetylmuramoyl-L-alanyl-D-glutamate--2,6-diaminopimelate ligase: murE (BOV_1393).
  UDP-N-acetylmuramoyl-L-alanyl-gamma-D-glutamyl-meso-2,6-diaminopimelate => UDP-N-acetylmuramoyl-L-alanyl-D-glutamyl-6-carboxy-L-lysyl-D-alanyl-D-alanine. ATP + UDP-N-acetylmuramoyl-L-alanyl-gamma-D-glutamyl-meso-2,6-diaminopimelate + D-Alanyl-D-alanine <=> ADP + Orthophosphate + UDP-N-acetylmuramoyl-L-alanyl-D-glutamyl-6-carboxy-L-lysyl-D-alanyl-D-alanine (R04617, EC 6.3.2.10). Catalysed by UDP-N-acetylmuramoyl-tripeptide--D-alanyl-D-alanine ligase: murF (BOV_1392).
  L-Homoserine <=> L-Aspartate 4-semialdehyde. L-Homoserine + NAD+ <=> L-Aspartate 4-semialdehyde + NADH + H+ (R01773, EC 1.1.1.3). Catalysed by homoserine dehydrogenase: hom (BOV_1237).
  L-Homoserine <=> L-Aspartate 4-semialdehyde. L-Homoserine + NADP+ <=> L-Aspartate 4-semialdehyde + NADPH + H+ (R01775, EC 1.1.1.3). Catalysed by homoserine dehydrogenase: hom.

The pathway described above: Lysine biosynthesis - Brucella ovis
KEGG pathway bov00300
Class: Metabolism > Amino acid metabolism

[Modules complete in this genome]
  Lysine biosynthesis, succinyl-DAP pathway, aspartate => lysine (M00016)
